Methanobrevibacter gottschalkii (mohammadrezazargar/cowmunity1.0), a genome-scale metabolic model of Methanobrevibacter gottschalkii: subsystems with one or two reactions
The model file names no subsystems; reactions are grouped by the subsystem or pathway that their identifiers have in BiGG, VMH, KEGG or MetaCyc, so a group may be only a fragment of its pathway.

- H2O + PPi → 2 Phosphate + H+ in the cytosol_0. diphosphate phosphohydrolase (EC 3.6.1.1), encoded by fig|190974.3.peg.769.
Subsystem: (aminomethyl)phosphonate degradation

- 3 S-Adenosyl-L-methionine ⇌ 4 H+ + 3 5-Methylthioadenosine + Nicotianamine in the cytosol_0. S-adenosyl-L-methionine:S-adenosyl-L-methionine 3-amino-3-carboxypropyltransferase (EC 2.5.1.43), encoded by fig|190974.3.peg.591.
Subsystem: 2'-deoxymugineic acid phytosiderophore biosynthesis

- UDP-glucose ⇌ UDP-galactose in the cytosol_0. UDPglucose 4-epimerase (EC 5.1.3.2), encoded by fig|190974.3.peg.1803.
- UDP-galactose ⇌ UDP-D-galacto-1,4-furanose in the cytosol_0. UDP-D-galactopyranose furanomutase (EC 5.4.99.9), encoded by fig|190974.3.peg.1110.
Subsystem: Galactose metabolism

- L-Alanine → D-Alanine in the cytosol_0. alanine racemase (EC 5.1.1.1), encoded by unknown gene.
- ATP + 2 D-Alanine → ADP + Phosphate + H+ + Ala-Ala in the cytosol_0. D-AlanineD-Alanine ligase (ADP-forming) (EC 6.3.2.4), encoded by unknown gene.
Subsystem: D-Alanine metabolism

- H2O + GTP → Formate + H+ + 7,8-Dihydroneopterin 3'-triphosphate in the cytosol_0. GTP 7,8-8,9-dihydrolase (EC 3.5.4.16), encoded by fig|190974.3.peg.1553 or fig|190974.3.peg.668.
- 1-4-Dihydroxy-2-naphthoate + Farnesylfarnesylgeraniol → CO2 + PPi + 2-Demethylmenaquinol 8 in the cytosol_0. 1,4-dihydroxy-2-naphthoate octaprenyltransferase (EC 2.5.1.74), encoded by unknown gene.
Subsystem: superpathway of chorismate metabolism

- H2O + Dichloromethane ⇌ Formaldehyde + 2 H+ + 2 Cl- in the cytosol_0. dichloromethane chloride-lyase (adding H2O; chloride-hydrolysing; formaldehyde-forming) (EC 4.5.1.3), encoded by fig|190974.3.peg.1745.
Subsystem: Chloroalkane and chloroalkene degradation

- UDP + Trehalose 6-phosphate → UDP-glucose + D-glucose-6-phosphate in the cytosol_0. UDPglucose:D-glucose-6-phosphate 1-alpha-D-glucosyltransferase (EC 2.4.1.15), encoded by unknown gene.
Subsystem: trehalose biosynthesis I

- D-fructose-6-phosphate + Glyceraldehyde3-phosphate ⇌ D-Xylulose5-phosphate + D-Erythrose4-phosphate in the cytosol_0. D-Fructose 6-phosphate:D-glyceraldehyde-3-phosphate glycolaldehyde transferase (EC 2.2.1.1), no gene assigned.
- Sedoheptulose 1,7-bisphosphate ⇌ Glycerone-phosphate + D-Erythrose4-phosphate in the cytosol_0. Sedoheptulose 1,7-bisphosphate D-glyceraldehyde-3-phosphate-lyase (EC 4.1.2.-, 4.1.2.13), no gene assigned.
Subsystem: Carbon fixation in photosynthetic organisms

- ATP + CoA + Acetoacetate → PPi + AMP + H+ + Acetoacetyl-CoA in the cytosol_0. Acetoacetate:CoA ligase (AMP-forming) (EC 6.2.1.16), encoded by unknown gene and (fig|190974.3.peg.1928 or fig|190974.3.peg.460).
Subsystem: Butanoate metabolism

- D-Ribulose → D-Arabinose in the cytosol_0. D-arabinose aldose-ketose-isomerase (EC 5.3.1.3), encoded by unknown gene.
Subsystem: D-arabinose degradation II

- NAD + CoA + 4MOP → NADH + CO2 + Isovaleryl-CoA in the cytosol_0. 4-methyl-2-oxopentanoate:NAD+ oxidoreductase (CoA-mehtylpropanoylating) (EC 1.2.1.25), encoded by unknown gene.
Subsystem: L-leucine degradation I

- ATP + Sedoheptulose7-phosphate → ADP + H+ + Sedoheptulose 1,7-bisphosphate in the cytosol_0. ATP:Sedoheptulose 7-phosphate 1-phosphotransferase (EC 2.7.1.11), no gene assigned.
Subsystem: sedoheptulose bisphosphate bypass

- NAD + (S)-3-Hydroxybutyryl-CoA ⇌ NADH + H+ + Acetoacetyl-CoA in the cytosol_0. (S)-3-Hydroxybutanoyl-CoA:NAD+ oxidoreductase (EC 1.1.1.211, 1.1.1.35), encoded by (unknown gene and fig|190974.3.peg.775) or fig|190974.3.peg.775.
Subsystem: Fatty Acid Degradation

- H2O + Acetyl-CoA + Acetoacetyl-CoA → CoA + H+ + HMG-CoA in the cytosol_0. acetyl-CoA:acetoacetyl-CoA C-acetyltransferase (thioester-hydrolysing, carboxymethyl-forming) (EC 2.3.3.10, 4.1.3.5), encoded by fig|190974.3.peg.1085.
Subsystem: Synthesis and degradation of ketone bodies

- H2O + H+ + Guanosine ⇌ NH3 + Xanthosine in the cytosol_0. Guanosine aminohydrolase (EC 3.5.4.15), encoded by fig|190974.3.peg.1405.
Subsystem: superpathway of purines degradation in plants

- S-Adenosyl-L-methionine + Tyramine ⇌ S-Adenosyl-homocysteine + H+ + N-Methyltyramine in the cytosol_0. S-Adenosyl-L-methionine:tyramine N-methyltransferase (EC 2.1.1.27), encoded by fig|190974.3.peg.1421.
Subsystem: Tyrosine metabolism

- H2O + 2-Deoxy-D-glucose 6-phosphate ⇌ Phosphate + H+ + 2-Deoxy-D-glucose in the cytosol_0. 2-Deoxy-D-glucose 6-phosphate phosphohydrolase (EC 3.1.3.68), encoded by fig|190974.3.peg.1563.
Subsystem: 2-deoxy-D-glucose 6-phosphate degradation

- D-Lysine ⇌ 2,5-Diaminohexanoate in the cytosol_0. D-2,6-Diaminohexanoic acid 5,6-aminomutase (EC 5.4.3.4), encoded by fig|190974.3.peg.1351.
- 2-Oxo-6-aminocaproate → H2O + H+ + delta1-Piperideine-2-carboxylate in the cytosol_0. 6-Amino-2-oxohexanoate cyclation, encoded by unknown gene.
Subsystem: Lysine degradation

- NAD + CoA + 3MOP → NADH + CO2 + 2-Methylbutyryl-CoA in the cytosol_0. (S)-3-methyl-2-oxopentanoate:NAD+ 2-oxidoreductase (CoA-methylbutanoylating) (EC 1.2.1.-, 1.2.1.25), encoded by unknown gene.
Subsystem: L-isoleucine degradation I

- H2O + Phytate ⇌ Phosphate + H+ + Inositol 1,2,3,5,6-pentakisphosphate in the cytosol_0. myo-inositol-hexakisphosphate 4-phosphohydrolase (EC 3.1.3.26, 3.1.3.62), encoded by fig|190974.3.peg.1747.
- H2O + DKDI → H+ + 5-Deoxy glucuronic acid in the cytosol_0. 3D-(3,5/4)-Trihydroxycyclohexane-1,2-dione acylhydrolase (decyclizing) (EC 3.7.1.-, 3.7.1.22), encoded by fig|190974.3.peg.1318.
Subsystem: Inositol phosphate metabolism

- CTP + N-Methylethanolamine phosphate ⇌ PPi + CDP-N-methylethanolamine in the cytosol_0. CTP:N-methylethanolamine-phosphate cytidylyltransferase (EC 2.7.7.57), encoded by fig|190974.3.peg.1916.
Subsystem: superpathway of phospholipid biosynthesis II (plants)

- NAD + 3alpha,7alpha,24-Trihydroxy-5beta-cholestanoyl-CoA ⇌ NADH + H+ + 3alpha,7alpha-Dihydroxy-5beta-24-oxocholestanoyl-CoA in the cytosol_0. 3alpha,7alpha,24-trihydroxy-5beta-cholestanoyl-CoA:NAD+ oxidoreductase (EC 1.1.1.35), encoded by fig|190974.3.peg.775.
- NAD + 3alpha,7alpha,12alpha,24-Tetrahydroxy-5beta-cholestanoyl-CoA ⇌ NADH + H+ + 3alpha,7alpha,12alpha-Trihydroxy-5beta-24-oxocholestanoyl-CoA in the cytosol_0. 3alpha,7alpha,12alpha,24-tetrahydroxy-5beta-cholestanoyl-CoA:NAD+ oxidoreductase (EC 1.1.1.35), encoded by fig|190974.3.peg.775.
Subsystem: Primary bile acid biosynthesis

- ATP + Selenate ⇌ PPi + H+ + Adenylylselenate in the cytosol_0. ATP:selenate adenylyltransferase (EC 2.7.7.4), encoded by fig|190974.3.peg.1639.
Subsystem: Selenocompound metabolism

- H2O + 2-Hydroxy-6-oxo-7-methylocta-2,4-dienoate ⇌ H+ + Oxopent-4-enoate + Isobutyrate in the cytosol_0. 2-Hydroxy-6-oxo-7-methylocta-2,4-dienoate acylhydrolase (EC 3.7.1.-), encoded by fig|190974.3.peg.1318.
- Acetate + H+ + Oxopent-4-enoate ⇌ H2O + 2-Hydroxy-6-oxo-hept-2,4-dienoate in the cytosol_0. 2-hydroxymuconic semi-aldehyde (m-xylene) (EC 3.7.1.-), encoded by fig|190974.3.peg.1318.
Subsystem: Xylene degradation

- H2O + 2-Hydroxy-6-oxo-(2'-aminophenyl)-hexa-2,4-dienoate ⇌ H+ + Anthranilate + Oxopent-4-enoate in the cytosol_0. 2-Hydroxy-6-oxo-(2'-aminophenyl)-hexa-2,4-dienoate benzoylhydrolase (EC 3.7.1.-, 3.7.1.13), encoded by fig|190974.3.peg.1318.
Subsystem: Dioxin degradation

- H2O + 2-Hydroxy-6-oxo-octa-2,4-dienoate ⇌ H+ + Propionate + Oxopent-4-enoate in the cytosol_0. 2-Hydroxy-6-oxo-octa-2,4-dienoate acylhydrolase (EC 3.7.1.-), encoded by fig|190974.3.peg.1318.
Subsystem: Ethylbenzene degradation

- H2O + Acrylamide → NH3 + Acrylate in the cytosol_0. AMID5 (EC 3.5.1.4), encoded by fig|190974.3.peg.1276.
Subsystem: Styrene degradation

- NAD + (Hydroxymethylphenyl)succinyl-CoA ⇌ NADH + H+ + Benzoylsuccinyl-CoA in the cytosol_0. (3S)-3-Hydroxyacyl-CoA:NAD+ oxidoreductase (EC 1.1.1.35), encoded by fig|190974.3.peg.775.
Subsystem: Toluene degradation

- NADP + 3-Hydroxybutanoyl-CoA ⇌ NADPH + 2 H+ + Acetoacetyl-CoA in the cytosol_0. (S)-3-Hydroxybutanoyl-CoA:NADP+ oxidoreductase (EC 1.1.1.157, 1.1.1.36), encoded by fig|190974.3.peg.775.
Subsystem: acetyl-CoA fermentation to butanoate II

- H2O + Benzamide → NH3 + Benzoate in the cytosol_0. Acylamide aminohydrolase (EC 3.5.1.4), encoded by fig|190974.3.peg.1276.
- H2O + Dihydrophloroglucinol ⇌ H+ + 3-Hydroxy-5-oxohexanoate in the cytosol_0. rxn07622 (EC 3.7.1.-), encoded by fig|190974.3.peg.1318.
Subsystem: Aminobenzoate degradation

- D-Mucic acid → H2O + 5-Dehydro-4-deoxy-D-glucarate in the cytosol_0. galactarate hydro-lyase (5-dehydro-4-deoxy-D-glucarate-forming) (EC 4.2.1.42), encoded by fig|190974.3.peg.1657.
Subsystem: Ascorbate and aldarate metabolism

- S-Adenosyl-L-methionine + 16-Hydroxytabersonine ⇌ S-Adenosyl-homocysteine + H+ + 16-Methoxytabersonine in the cytosol_0. S-adenosyl-L-methionine:16-Hydroxytabersonine 16-O-methyltransferase (EC 2.1.1.94), encoded by fig|190974.3.peg.773.
Subsystem: Indole alkaloid biosynthesis

- NADP + 2 PPi + H+ + Supraene → NADPH + 2 Farnesyldiphosphate in the cytosol_0. Squalene synthase (EC 2.5.1.21), encoded by unknown gene.
Subsystem: superpathway of ergosterol biosynthesis I

- NADPH + H+ + N2-Acetyl-L-aminoadipyl-delta-phosphate → NADP + Phosphate + N2-Acetyl-L-aminoadipate semialdehyde in the cytosol_0. rxn04658 (EC 1.2.1.-), encoded by fig|190974.3.peg.746.
Subsystem: L-lysine biosynthesis V

- S-Adenosyl-L-methionine + UroporphyrinogenIII ⇌ S-Adenosyl-homocysteine + H+ + Precorrin 1 in the cytosol_0. S-adenosyl-L-methionine:uroporphyrinogen-III C-methyltransferase (EC 2.1.1.107), encoded by fig|190974.3.peg.1092.
- S-Adenosyl-L-methionine + Precorrin 1 ⇌ S-Adenosyl-homocysteine + Precorrin 2 in the cytosol_0. S-adenosyl-L-methionine:precorrin-1 C-methyltransferase (EC 2.1.1.107), encoded by fig|190974.3.peg.1092.
Subsystem: adenosylcobalamin biosynthesis II (aerobic)

- ATP + CoA + Myristic acid → PPi + AMP + H+ + Myristoyl-CoA in the cytosol_0. acyl-coenzyme A ligase (EC 6.2.1.3), encoded by fig|190974.3.peg.1928 or fig|190974.3.peg.460.
- ATP + CoA + ocdca → PPi + AMP + H+ + strcoa in the cytosol_0. acyl-coenzyme A ligase (EC 6.2.1.3), encoded by fig|190974.3.peg.460 or fig|190974.3.peg.1928.
Subsystem: long-chain fatty acid activation

- H2O + 6-Oxo-2-hydroxy-7-(4'-chlorophenyl)-3,8,8-trichloroocta-2E,4E,7E- trienoate ⇌ H+ + 2-(4'-Chlorophenyl)-3,3-dichloropropenoate + 2-Hydroxy-3-chloropenta-2,4-dienoate in the cytosol_0. rxn06905 (EC 3.7.1.-), encoded by fig|190974.3.peg.1318.
Subsystem: DDT degradation

- CMP + 2 H+ + Plasmenylethanolamine ⇌ CDPethanolamine + 1-Alkenyl-2-acylglycerol in the cytosol_0. rxn07261 (EC 2.7.8.1), encoded by fig|190974.3.peg.1940.
- CDPethanolamine + 1-Alkyl-2-acylglycerol ⇌ CMP + 2 H+ + 1-Alkyl-2-acylglycerophosphoethanolamine in the cytosol_0. CDPethanolamine:1-alkyl-2-acylglycerol ethanolaminephosphotransferase (EC 2.7.8.1), encoded by fig|190974.3.peg.1940.
Subsystem: Ether lipid metabolism

- 3 H+ + kdo2-lipid a + ADP-L-glycero-D-manno-heptose → ADP + heptosyl-kdo2-lipidA in the cytosol_0. heptosyltransferase I (LPS core synthesis) (EC 2.4.-.-), encoded by unknown gene.
- ADP-L-glycero-D-manno-heptose + heptosyl-kdo2-lipidA → ADP + heptosyl-heptosyl-kdo2-lipidA in the cytosol_0. heptosyltransferase II (LPS core synthesis) (EC 2.-.-.-), encoded by unknown gene.
Subsystem: Lipid A-core biosynthesis (E. coli K-12)

- ATP + Dephospho-CoA ⇌ Adenine + 2'-(5''-triphosphoribosyl)-3'-dephospho-CoA in the cytosol_0. ATP:3'-dephospho-CoA 5-triphosphoribosyltransferase (EC 2.4.2.52, 2.7.8.25), encoded by fig|190974.3.peg.1022.
Subsystem: citrate lyase activation

- PRPP + 5-FU ⇌ PPi + 5-Fluorouridine monophosphate in the cytosol_0. 5-fluorouridine monophosphate:diphosphate phospho-alpha-D-ribosyl-transferase (EC 2.4.2.10), encoded by fig|190974.3.peg.1801.
Subsystem: Drug metabolism - other enzymes

- Farnesyldiphosphate ⇌ PPi + H+ + alpha-Farnesene in the cytosol_0. (2E,6E)-farnesyl-diphosphate lyase [(3E,6E)-alpha-farnesene-forming] (EC 4.2.3.46), encoded by fig|190974.3.peg.1135.
Subsystem: Sesquiterpenoid and triterpenoid biosynthesis

- Methanophenazine + H2 ⇌ Dihydromethanophenazine in the cytosol_0. hydrogen:2-(2,3-dihydropentaprenyloxy)phenazine oxidoreductase (EC 1.12.2.-, 1.12.98.3), no gene assigned.
Subsystem: coenzyme B/coenzyme M regeneration I (methanophenazine-dependent)

- NAD + H2 ⇌ NADH + H+ in the cytosol_0. Hydrogen:NAD+ oxidoreductase (EC 1.12.1.2, 1.12.1.5), no gene assigned.
Subsystem: hydrogen oxidation II (aerobic, NAD)